# Phytohormone action > signalling peptides > CRP (cysteine-rich-peptide) category > EPF/EPFL-peptide activity > EPF-peptide receptor (TMM)

Organism: Tarenaya hassleriana
Source: MapMan bin assignment (PLAZA 5.0)

Genes assigned to this bin (3):
- THA.LOC104802268
- THA.LOC104824265
- THA.LOC104812512

Identifier: 11.10.2.3.3
Parent bin: Phytohormone action > signalling peptides > CRP (cysteine-rich-peptide) category > EPF/EPFL-peptide activity
